KREMEN1: predicted functional interactions
Reactome functional interaction network. Organism: Homo sapiens.

KREMEN1 has a predicted functional interaction (classifier score) with KREMEN2 (0.91).